Styrene degradation - Streptomyces alboflavus
KEGG pathway salf00643
Organism: Streptomyces alboflavus (Prokaryotes > Bacteria > Actinomycetota > Streptomyces)
Genes are placed on KEGG's reference pathway by orthology. The organism may not use every step.
Class: Metabolism > Xenobiotics biodegradation and metabolism

Reactions
- Homogentisate => 4-Maleylacetoacetate. Homogentisate + Oxygen <=> 4-Maleylacetoacetate (R02519, EC 1.13.11.5). Catalysed by homogentisate 1,2-dioxygenase: SMD44_01794.
- 4-Fumarylacetoacetate => Fumarate + Acetoacetate. Acetoacetate + Fumarate <=> 4-Fumarylacetoacetate + H2O (R01364, EC 3.7.1.2). Catalysed by fumarylacetoacetase: SMD44_05144.
- Acrylamide => Acrylic acid. Acrylic acid + Ammonia <=> Acrylamide + H2O (R05551, EC 3.5.1.4). Catalysed by amidase: SMD44_01080, SMD44_07741, SMD44_07867.
- 2-Phenylacetamide => Phenylacetic acid. 2-Phenylacetamide + H2O <=> Phenylacetic acid + Ammonia (R02540, EC 3.5.1.4). Catalysed by amidase: SMD44_01080, SMD44_07741, SMD44_07867.
